A KEGG organism pathway
Organism: Elizabethkingia bruuniana (Prokaryotes > Bacteria > Bacteroidota > Elizabethkingia)
The steps and any description are KEGG's general ones. This genome's genes are matched to them by orthology.

Reaction sequence 1 (genes listed for only part of it)
1. L-Aspartate => 4-Phospho-L-aspartate. ATP + L-Aspartate <=> ADP + 4-Phospho-L-aspartate (R00480, EC 2.7.2.4). Catalysed by aspartate kinase: AYC65_02600, AYC65_01630; bifunctional aspartokinase / homoserine dehydrogenase 1: AYC65_19655, AYC65_06965.
2. 4-Phospho-L-aspartate => L-Aspartate 4-semialdehyde. L-Aspartate 4-semialdehyde + Orthophosphate + NADP+ <=> 4-Phospho-L-aspartate + NADPH + H+ (R02291, EC 1.2.1.11). Catalysed by aspartate-semialdehyde dehydrogenase: AYC65_18855.
3. L-Aspartate 4-semialdehyde => (2S,4S)-4-Hydroxy-2,3,4,5-tetrahydrodipicolinate. L-Aspartate 4-semialdehyde + Pyruvate <=> (2S,4S)-4-Hydroxy-2,3,4,5-tetrahydrodipicolinate + H2O (R10147, EC 4.3.3.7). Catalysed by 4-hydroxy-tetrahydrodipicolinate synthase: AYC65_13730, AYC65_20005.
4. (2S,4S)-4-Hydroxy-2,3,4,5-tetrahydrodipicolinate => 2,3,4,5-Tetrahydrodipicolinate. 2,3,4,5-Tetrahydrodipicolinate + NAD+ + H2O <=> (2S,4S)-4-Hydroxy-2,3,4,5-tetrahydrodipicolinate + NADH + H+ (R04198, EC 1.17.1.8). Catalysed by 4-hydroxy-tetrahydrodipicolinate reductase: AYC65_01285, AYC65_15460, AYC65_10095. Alternatively: 2,3,4,5-Tetrahydrodipicolinate + NADP+ + H2O <=> (2S,4S)-4-Hydroxy-2,3,4,5-tetrahydrodipicolinate + NADPH + H+ (R04199, EC 1.17.1.8). Catalysed by 4-hydroxy-tetrahydrodipicolinate reductase: AYC65_01285, AYC65_15460, AYC65_10095.
5. 2,3,4,5-Tetrahydrodipicolinate => N-Succinyl-2-L-amino-6-oxoheptanedioate. Succinyl-CoA + 2,3,4,5-Tetrahydrodipicolinate + H2O <=> CoA + N-Succinyl-2-L-amino-6-oxoheptanedioate (R04365, EC 2.3.1.117). Catalysed by 2,3,4,5-tetrahydropyridine-2,6-dicarboxylate N-succinyltransferase: AYC65_07705.
6. N-Succinyl-2-L-amino-6-oxoheptanedioate <=> N-Succinyl-LL-2,6-diaminoheptanedioate. N-Succinyl-LL-2,6-diaminoheptanedioate + 2-Oxoglutarate <=> N-Succinyl-2-L-amino-6-oxoheptanedioate + L-Glutamate (R04475, EC 2.6.1.17). Catalysed by acetylornithine/N-succinyldiaminopimelate aminotransferase: AYC65_18580, AYC65_14940.
7. N-Succinyl-LL-2,6-diaminoheptanedioate => LL-2,6-Diaminoheptanedioate. Reaction R02734. No gene is listed for this step.
8. LL-2,6-Diaminoheptanedioate <=> meso-2,6-Diaminoheptanedioate (R02735, EC 5.1.1.7). Catalysed by diaminopimelate epimerase: AYC65_04800.
9. meso-2,6-Diaminoheptanedioate => L-Lysine. meso-2,6-Diaminoheptanedioate <=> L-Lysine + CO2 (R00451, EC 4.1.1.20). Catalysed by diaminopimelate decarboxylase: AYC65_16860.

Further reactions
meso-2,6-Diaminoheptanedioate => UDP-N-acetylmuramoyl-L-alanyl-gamma-D-glutamyl-meso-2,6-diaminopimelate. ATP + UDP-N-acetylmuramoyl-L-alanyl-D-glutamate + meso-2,6-Diaminoheptanedioate <=> ADP + Orthophosphate + UDP-N-acetylmuramoyl-L-alanyl-gamma-D-glutamyl-meso-2,6-diaminopimelate (R02788, EC 6.3.2.13). Catalysed by UDP-N-acetylmuramoyl-L-alanyl-D-glutamate--2,6-diaminopimelate ligase: AYC65_17030.
UDP-N-acetylmuramoyl-L-alanyl-gamma-D-glutamyl-meso-2,6-diaminopimelate => UDP-N-acetylmuramoyl-L-alanyl-D-glutamyl-6-carboxy-L-lysyl-D-alanyl-D-alanine. ATP + UDP-N-acetylmuramoyl-L-alanyl-gamma-D-glutamyl-meso-2,6-diaminopimelate + D-Alanyl-D-alanine <=> ADP + Orthophosphate + UDP-N-acetylmuramoyl-L-alanyl-D-glutamyl-6-carboxy-L-lysyl-D-alanyl-D-alanine (R04617, EC 6.3.2.10). Catalysed by Alr-MurF fusion protein: AYC65_17435; UDP-N-acetylmuramoyl-tripeptide--D-alanyl-D-alanine ligase: AYC65_08615.
L-Homoserine <=> L-Aspartate 4-semialdehyde. L-Homoserine + NAD+ <=> L-Aspartate 4-semialdehyde + NADH + H+ (R01773, EC 1.1.1.3). Catalysed by bifunctional aspartokinase / homoserine dehydrogenase 1: AYC65_19655, AYC65_06965.
L-Homoserine <=> L-Aspartate 4-semialdehyde. L-Homoserine + NADP+ <=> L-Aspartate 4-semialdehyde + NADPH + H+ (R01775, EC 1.1.1.3). Catalysed by bifunctional aspartokinase / homoserine dehydrogenase 1: AYC65_19655, AYC65_06965.

The pathway described above: Lysine biosynthesis - Elizabethkingia bruuniana
KEGG pathway egm00300
Class: Metabolism > Amino acid metabolism
